A KEGG organism pathway
Organism: Geotalea uraniireducens (Prokaryotes > Bacteria > Thermodesulfobacteriota > Geotalea)
Projected from a reference pathway through KEGG orthologs, so not all of it need apply to this organism.

Reactions:
L-Methionine => S-Adenosyl-L-methionine. Orthophosphate + Diphosphate + S-Adenosyl-L-methionine <=> ATP + L-Methionine + H2O (R00177, EC 2.5.1.6). Catalysed by S-adenosylmethionine synthetase: Gura_1332, Gura_1448.
3-Dehydroshikimate => 3,5-Dehydroshikimate. 3-Dehydroshikimate + NADP+ <=> 3,5-Dehydroshikimate + NADPH + H+ (R12885, EC 1.1.1.25). Catalysed by shikimate dehydrogenase: Gura_2683.

The pathway described above: Biosynthesis of various plant secondary metabolites - Geotalea uraniireducens
KEGG pathway gur00999
Class: Metabolism > Biosynthesis of other secondary metabolites
